Organism: Limosilactobacillus frumenti DSM 13145. Proteins placed by automatic annotation (unreviewed entries).

Sub-pathway: phosphatidylglycerol from CDP-diacylglycerol
Step 1 of 2: CDP-diacylglycerol--glycerol-3-phosphate 1-phosphatidyltransferase (EC 2.7.8.5). Genes: FD27_GL001596 (A0A0R1P805)
  a CDP-1,2-diacyl-sn-glycerol + sn-glycerol 3-phosphate = a 1,2-diacyl-sn-glycero-3-phospho-(1'-sn-glycero-3'-phosphate) + CMP + H(+) [RHEA:12593]

Pathway: phosphatidylglycerol biosynthesis (phospholipid metabolism) in Limosilactobacillus frumenti DSM 13145.
